A KEGG organism pathway
Organism: Neorickettsia risticii (Prokaryotes > Bacteria > Alphaproteobacteria > Neorickettsia)
The steps and any description are KEGG's general ones. This genome's genes are matched to them by orthology.

## Interactions and regulation (reference wiring, genes placed by orthology)
- Key: -> activation, -| inhibition, => induced expression, =| repressed expression, --- binding, -+- dissociation, ..> indirect effect, -/- lost interaction, ... state change.
- beta-Lactam antibiotics -| NRI_0765 [tolC]
- beta-Lactam antibiotics -> NRI_0780 [ampG] (indirect effect)

## Genes
- NRI_0780: putative permease [K08218]
- NRI_0765: outer membrane efflux protein [K12340]

Name of this pathway: beta-Lactam resistance - Neorickettsia risticii
KEGG pathway nri01501
Class: Human Diseases > Drug resistance: antimicrobial
